Pathway: Sulfur metabolism - Shewanella psychrotolerans
KEGG pathway spsj00920
Organism: Shewanella psychrotolerans (Prokaryotes > Bacteria > other Gammaproteobacteria > Shewanella)
Genes are placed on KEGG's reference pathway by orthology. The organism may not use every step.
Class: Metabolism > Energy metabolism

Sulfur is an essential element for life and the metabolism of organic sulfur compounds plays an important role in the global sulfur cycle. Sulfur occurs in various oxidation states ranging from +6 in sulfate to -2 in sulfide (H2S). Sulfate reduction can occur in both an energy consuming assimilatory pathway and an energy producing dissimilatory pathway. The assimilatory pathway, which is found in a wide range of organisms, produces reduced sulfur compounds for the biosynthesis of S-containing amino acids and does not lead to direct excretion of sulfide. In the dissimilatory pathway, which is restricted to obligatory anaerobic bacterial and archaeal lineages, sulfate (or sulfur) is the terminal electron acceptor of the respiratory chain producing large quantities of inorganic sulfide. Both pathways start from the activation of sulfate by reaction with ATP to form adenylyl sulfate (APS). In the assimilatory pathway APS is converted to 3'-phosphoadenylyl sulfate (PAPS) and then reduced to sulfite, and sulfite is further reduced to sulfide by the assimilatory sulfite reductase. In the dissimilatory pathway APS is directly reduced to sulfite, and sulfite is further reduced to sulfide by the dissimilatory sulfite reductase. The capacity for oxidation of sulfur is quite widespread among bacteria and archaea, comprising phototrophs and chemolithoautotrophs. The SOX (sulfur-oxidation) system is a well-known sulfur oxidation pathway and is found in both photosynthetic and non-photosynthetic sulfur-oxidizing bacteria. Green sulfur bacteria and purple sulfur bacteria carry out anoxygenic photosynthesis with reduced sulfur compounds such as sulfide and elemental sulfur, as well as thiosulfate (in some species with the SOX system), as the electron donor for photoautotrophic growth. In some chemolithoautotrophic sulfur oxidizers (such as Thiobacillus denitrificans), it has been suggested that dissimilatory sulfur reduction enzymes operate in the reverse direction, forming a sulfur oxidation pathway from sulfite to APS and then to sulfate.

[Assimilatory sulfate reduction, sulfate => H2S (module M00176, complete in this genome)]
(1) Sulfate <=> Adenylyl sulfate. ATP + Sulfate <=> Diphosphate + Adenylyl sulfate (R00529, EC 2.7.7.4). Catalysed by sulfate adenylyltransferase subunit 1: cysN (K0I62_12675); sulfate adenylyltransferase subunit 2: cysD (K0I62_12680).
(2) Adenylyl sulfate => 3'-Phosphoadenylyl sulfate. ATP + Adenylyl sulfate <=> ADP + 3'-Phosphoadenylyl sulfate (R00509, EC 2.7.1.25). Catalysed by adenylylsulfate kinase: cysC (K0I62_12665).
(3) 3'-Phosphoadenylyl sulfate => Sulfite. Thioredoxin + 3'-Phosphoadenylyl sulfate <=> Thioredoxin disulfide + Sulfite + Adenosine 3',5'-bisphosphate (R02021, EC 1.8.4.8). Catalysed by phosphoadenosine phosphosulfate reductase: K0I62_03280.
(4) Sulfite <=> Hydrogen sulfide. Hydrogen sulfide + 3 NADP+ + 3 H2O <=> Sulfite + 3 NADPH + 3 H+ (R00858, EC 1.8.1.2). Catalysed by sulfite reductase (NADPH) flavoprotein alpha-component: K0I62_03270; sulfite reductase (NADPH) hemoprotein beta-component: cysI (K0I62_03275).

[Cysteine biosynthesis, serine => cysteine (module M00021, complete in this genome)]
(1) L-Serine => O-Acetyl-L-serine. L-Serine + Acetyl-CoA <=> O-Acetyl-L-serine + CoA (R00586, EC 2.3.1.30). Catalysed by serine O-acetyltransferase: cysE (K0I62_07920).
(2) O-Acetyl-L-serine + Hydrogen sulfide => L-Cysteine. O-Acetyl-L-serine + Hydrogen sulfide <=> L-Cysteine + Acetate (R00897, EC 2.5.1.47). Catalysed by cysteine synthase: cysK (K0I62_07220), K0I62_10630.

[Further reactions]
- 3-(Methylthio)propanoyl-CoA => 3-(Methylthio)acryloyl-CoA. 3-(Methylthio)propanoyl-CoA + Acceptor <=> 3-(Methylthio)acryloyl-CoA + Reduced acceptor (R11130, EC 1.3.99.41). Catalysed by 3-(methylsulfanyl)propanoyl-CoA dehydrogenase: K0I62_09860, K0I62_11275.
- 3'-Phosphoadenylyl sulfate => Adenylyl sulfate. 3'-Phosphoadenylyl sulfate + H2O <=> Adenylyl sulfate + Orthophosphate (R00508, EC 3.1.3.7). Catalysed by 3'(2'), 5'-bisphosphate nucleotidase: cysQ (K0I62_00585), cysQ (K0I62_12655).
- O-Succinyl-L-homoserine + Hydrogen sulfide => Succinate + L-Homocysteine. O-Succinyl-L-homoserine + Hydrogen sulfide <=> L-Homocysteine + Succinate (R01288, EC 2.5.1.48). Catalysed by cystathionine gamma-synthase: metB (K0I62_02655).
- Thiosulfate => Sulfite. Thiosulfate + Cyanide ion <=> Sulfite + Thiocyanate (R01931, EC 2.8.1.1). Catalysed by thiosulfate/3-mercaptopyruvate sulfurtransferase: K0I62_04415; thiosulfate sulfurtransferase: glpE (K0I62_18475).
- Thiosulfate <=> Hydrogen sulfide + Sulfite. Thiosulfate + Menaquinol <=> Sulfite + Hydrogen sulfide + Menaquinone (R10149, EC 1.8.5.5). Catalysed by thiosulfate reductase / polysulfide reductase chain A: phsA (K0I62_03005).
- L-Homoserine => O-Succinyl-L-homoserine. Succinyl-CoA + L-Homoserine <=> CoA + O-Succinyl-L-homoserine (R01777, EC 2.3.1.46). Catalysed by homoserine O-succinyltransferase/O-acetyltransferase: metA (K0I62_06470).

[Compounds on the reference map, across all species]
Acetate; Succinate; 3'-Phosphoadenylyl sulfate; Adenosine 3',5'-bisphosphate; Sulfate; L-Serine; Acetaldehyde; Sulfur; Sulfite; L-Cysteine; L-Homocysteine; Adenylyl sulfate; Taurine; L-Homoserine; Hydrogen sulfide; Thiosulfate; Methanethiol; Dimethyl sulfide; O-Acetyl-L-serine; O-Succinyl-L-homoserine; Trithionate; Tetrathionate; 2-(Methylthio)ethanesulfonate; S,S-Dimethyl-beta-propiothetin; 3-(Methylthio)propanoate; Dimethyl sulfone; Dimethyl sulfoxide; Methanesulfonic acid; Alkanesulfonate; S-Sulfanylglutathione; Polysulfide; 3-(Methylthio)propanoyl-CoA; 3-(Methylthio)acryloyl-CoA; Protein-trisulfide

[Modules complete in this genome]
- Cysteine biosynthesis, serine => cysteine (M00021)
- Assimilatory sulfate reduction, sulfate => H2S (M00176)

[Related pathways]
- Glycine, serine and threonine metabolism; Cysteine and methionine metabolism; Methane metabolism; Other carbon fixation pathways
